A KEGG organism pathway
Organism: Psychrobacillus sp. AK 1817 (Prokaryotes > Bacteria > Bacilli > Psychrobacillus)
Projected from a reference pathway through KEGG orthologs, so not all of it need apply to this organism.

[Reaction sequence 1 (genes listed for only part of it)]
1. Acetyl-CoA <=> Acetoacetyl-CoA. 2 Acetyl-CoA <=> CoA + Acetoacetyl-CoA (R00238, EC 2.3.1.9). Catalysed by acetyl-CoA C-acetyltransferase: D0S48_04010, D0S48_09105, D0S48_15650.
2. Acetoacetyl-CoA + Acetyl-CoA => (S)-3-Hydroxy-3-methylglutaryl-CoA. Reaction R01978. No gene is listed for this step.
3. (S)-3-Hydroxy-3-methylglutaryl-CoA => Acetoacetate + Acetyl-CoA. (S)-3-Hydroxy-3-methylglutaryl-CoA <=> Acetyl-CoA + Acetoacetate (R01360, EC 4.1.3.4). Catalysed by hydroxymethylglutaryl-CoA lyase: D0S48_04015.
4. Acetoacetate <=> (R)-3-Hydroxybutanoate. (R)-3-Hydroxybutanoate + NAD+ <=> Acetoacetate + NADH + H+ (R01361, EC 1.1.1.30). Catalysed by 3-hydroxybutyrate dehydrogenase: D0S48_10130.
5. From the product of step 3: Acetoacetate => Acetone. Reaction R01366. No gene is listed for this step.

[Further reactions]
- 4-Aminobutanoate <=> Succinate semialdehyde. 4-Aminobutanoate + 2-Oxoglutarate <=> Succinate semialdehyde + L-Glutamate (R01648, EC 2.6.1.19). Catalysed by 4-aminobutyrate aminotransferase: D0S48_17755.
- Acetoacetate <=> Acetoacetyl-CoA. Succinyl-CoA + Acetoacetate <=> Succinate + Acetoacetyl-CoA (R00410, EC 2.8.3.5). Catalysed by 3-oxoacid CoA-transferase subunit A: D0S48_19310; 3-oxoacid CoA-transferase subunit B: D0S48_15645, D0S48_19315.
- Succinate <=> Fumarate. Quinone + Succinate <=> Hydroquinone + Fumarate (R02164, EC 1.3.5.1). Catalysed by succinate dehydrogenase flavoprotein subunit: D0S48_20230; succinate dehydrogenase iron-sulfur subunit: D0S48_20235.
- (R)-Malate <=> Pyruvate. (R)-Malate + NAD+ <=> Pyruvate + CO2 + NADH + H+ (R00215, EC 1.1.1.83). Catalysed by tartrate dehydrogenase/decarboxylase / D-malate dehydrogenase: D0S48_07775.
- Pyruvate => (S)-2-Acetolactate. (S)-2-Acetolactate + CO2 <=> 2 Pyruvate (R00226, EC 2.2.1.6). Catalysed by acetolactate synthase I/II/III large subunit: ilvB (D0S48_07070), D0S48_10615; acetolactate synthase I/III small subunit: D0S48_07065.
- (R)-Acetoin <=> (R,R)-Butane-2,3-diol. (R,R)-Butane-2,3-diol + NAD+ <=> (R)-Acetoin + NADH + H+ (R02946, EC 1.1.1.4). Catalysed by (R,R)-butanediol dehydrogenase / meso-butanediol dehydrogenase / diacetyl reductase: D0S48_18460.
- Diacetyl => (R)-Acetoin. (R)-Acetoin + NAD+ <=> Diacetyl + NADH + H+ (R02855, EC 1.1.1.303). Catalysed by (R,R)-butanediol dehydrogenase / meso-butanediol dehydrogenase / diacetyl reductase: D0S48_18460.
- Pyruvate => Acetyl-CoA. 2 Reduced ferredoxin + Acetyl-CoA + CO2 + 2 H+ <=> 2 Oxidized ferredoxin + Pyruvate + CoA (R01196, EC 1.2.7.11). Catalysed by 2-oxoglutarate/2-oxoacid ferredoxin oxidoreductase subunit alpha: D0S48_05110; 2-oxoglutarate/2-oxoacid ferredoxin oxidoreductase subunit beta: D0S48_05105.
- Butanoyl-CoA => Crotonoyl-CoA. Butanoyl-CoA + FAD <=> FADH2 + Crotonoyl-CoA (R01175, EC 1.3.8.1). Catalysed by butyryl-CoA dehydrogenase: D0S48_09090.
- Crotonoyl-CoA <=> (S)-3-Hydroxybutanoyl-CoA. (S)-3-Hydroxybutanoyl-CoA <=> Crotonoyl-CoA + H2O (R03026, EC 4.2.1.150, 4.2.1.17). Catalysed by enoyl-CoA hydratase: D0S48_01790; short-chain-enoyl-CoA hydratase: D0S48_03285.
- (S)-3-Hydroxybutanoyl-CoA <=> Acetoacetyl-CoA. (S)-3-Hydroxybutanoyl-CoA + NAD+ <=> Acetoacetyl-CoA + NADH + H+ (R01975, EC 1.1.1.35). Catalysed by 3-hydroxyacyl-CoA dehydrogenase: D0S48_18615.
- (S)-3-Hydroxybutanoyl-CoA <=> Acetoacetyl-CoA. (S)-3-Hydroxybutanoyl-CoA + NADP+ <=> Acetoacetyl-CoA + NADPH + H+ (R01976, EC 1.1.1.157). Catalysed by 3-hydroxybutyryl-CoA dehydrogenase: D0S48_01805, D0S48_04885, D0S48_07640, D0S48_09100.
- (R)-3-Hydroxybutanoyl-CoA <=> Acetoacetyl-CoA. (R)-3-Hydroxybutanoyl-CoA + NADP+ <=> Acetoacetyl-CoA + NADPH + H+ (R01977, EC 1.1.1.36). Catalysed by acetoacetyl-CoA reductase: D0S48_07135.
- Succinyl-CoA <=> Succinate. Succinyl-CoA + Acetate <=> Acetyl-CoA + Succinate (R10343, EC 2.8.3.18). Catalysed by succinyl-CoA:acetate CoA-transferase: D0S48_12770.
- meso-2,3-Butanediol <=> (S)-Acetoin. meso-2,3-Butanediol + NAD+ <=> (S)-Acetoin + NADH + H+ (R10504, EC 1.1.1.-). Catalysed by (R,R)-butanediol dehydrogenase / meso-butanediol dehydrogenase / diacetyl reductase: D0S48_18460.

This pathway is Butanoate metabolism - Psychrobacillus sp. AK 1817.
KEGG pathway psyh00650
Class: Metabolism > Carbohydrate metabolism
